Transport, extracellular in Streptomyces niveus SCSIO 3406
Subsystem of EMBL GEMs Streptomyces niveus SCSIO 3406, a genome-scale metabolic model of Streptomyces niveus SCSIO 3406. It holds 31 reactions and 22 genes.
The model file names no subsystems; reactions are grouped by the subsystem or pathway that their identifiers have in BiGG, VMH, KEGG or MetaCyc, so a group may be only a fragment of its pathway.

1. 4 aminobutyrate reversible transport in via proton symport (ABUTt2r)
   4-Aminobutanoate [extracellular space] + H+ [extracellular space] <-> 4-Aminobutanoate [cytosol] + H+ [cytosol]
   Genes: WP_078077329.1 or WP_078078973.1

2. Acetoacetate transport via proton symport (ACACt2)
   Acetoacetate [extracellular space] + H+ [extracellular space] <-> Acetoacetate [cytosol] + H+ [cytosol]
   Genes: WP_078076810.1

3. Acetaldehyde reversible transport (ACALDt)
   Acetaldehyde [extracellular space] <-> Acetaldehyde [cytosol]
   Genes: none (spontaneous)

4. L arganine reversible transport via proton symport (ARGt2r)
   L-Arginine [extracellular space] + H+ [extracellular space] -> L-Arginine [cytosol] + H+ [cytosol]
   Genes: WP_078079396.1

5. ARGtiDF (ARGt5r)
   L-Arginine [extracellular space] <-> L-Arginine [cytosol]
   Genes: WP_078076080.1

6. Butyrate transport via proton symport, reversible (BUTt2r)
   Butyrate (n-C4:0) [extracellular space] + H+ [extracellular space] <-> Butyrate (n-C4:0) [cytosol] + H+ [cytosol]
   Genes: WP_078076810.1

7. Benzoate transport (diffusion) (BZt)
   Benzoate [extracellular space] <-> Benzoate [cytosol]
   Genes: none (spontaneous)

8. CO2 transporter via diffusion (CO2t)
   CO2 [extracellular space] <-> CO2 [cytosol]
   Genes: none (spontaneous)

9. D lactate transport via proton symport (D_LACt2)
   H+ [extracellular space] + D-Lactate [extracellular space] <-> H+ [cytosol] + D-Lactate [cytosol]
   Genes: WP_078077029.1

10. Deoxyribose transport via ABC system (DRIBabc)
   ATP [cytosol] + H2O [cytosol] + Deoxyribose [extracellular space] -> ADP [cytosol] + H+ [cytosol] + Phosphate [cytosol] + Deoxyribose [cytosol]

11. Glyceraldehyde facilitated diffusion (GLYALDt)
   D-Glyceraldehyde [extracellular space] <-> D-Glyceraldehyde [cytosol]
   Genes: WP_078075416.1 or WP_078078150.1

12. Glycolate transport via proton symport, reversible (GLYCLTt2r)
   Glycolate [extracellular space] + H+ [extracellular space] <-> Glycolate [cytosol] + H+ [cytosol]
   Genes: WP_078077029.1

13. Glycerol transport via channel (GLYCt)
   Glycerol [cytosol] <-> Glycerol [extracellular space]
   Genes: WP_078075416.1 or WP_078078150.1

14. Guanine reversible transport via proton symport (GUAt2r)
   Guanine [extracellular space] + H+ [extracellular space] -> Guanine [cytosol] + H+ [cytosol]
   Genes: WP_078074372.1

15. H2O transport via diffusion (H2Ot)
   H2O [extracellular space] <-> H2O [cytosol]
   Genes: none (spontaneous)

16. H2St
   Hydrogen sulfide [extracellular space] <-> Hydrogen sulfide [cytosol]
   Genes: none (spontaneous)

17. HCO3 NAt (HCO3_NAt)
   Sodium [extracellular space] + Bicarbonate [extracellular space] <-> Bicarbonate [cytosol] + Sodium [cytosol]

18. Hypoxanthine reversible transport via proton symport (HXANt2r)
   H+ [extracellular space] + Hypoxanthine [extracellular space] -> H+ [cytosol] + Hypoxanthine [cytosol]
   Genes: WP_078074372.1

19. Potassium reversible transport  via proton symport (Kt2r)
   H+ [extracellular space] + Potassium [extracellular space] -> H+ [cytosol] + Potassium [cytosol]
   Genes: WP_078076680.1

20. L lactate reversible transport via proton symport (L_LACt2r)
   H+ [extracellular space] + L-Lactate [extracellular space] <-> H+ [cytosol] + L-Lactate [cytosol]
   Genes: WP_078077029.1

21. LYStiDF (LYSt5r)
   L-Lysine [extracellular space] <-> L-Lysine [cytosol]
   Genes: WP_078076080.1

22. Sodium proton antiporter  HNA is 11 (NAt3_1)
   Sodium [cytosol] + H+ [extracellular space] -> H+ [cytosol] + Sodium [extracellular space]
   Genes: WP_078075147.1 or WP_078077336.1 or WP_078079085.1 or WP_078079702.1

23. Ammonia reversible transport (NH4t)
   Ammonium [extracellular space] <-> Ammonium [cytosol]
   Genes: WP_078074857.1 (can also be spontaneous)

24. O2 transport  diffusion (O2t)
   O2 [extracellular space] <-> O2 [cytosol]
   Genes: none (spontaneous)

25. Ornithine transport via diffusion (ORNt)
   Ornithine [extracellular space] <-> Ornithine [cytosol]
   Genes: WP_078076080.1

26. Phosphate reversible transport via symport (PIt2r)
   H+ [extracellular space] + Phosphate [extracellular space] <-> H+ [cytosol] + Phosphate [cytosol]
   Genes: WP_078076464.1

27. Pantothenate reversible transport via proton symport (PNTOt2)
   H+ [extracellular space] + (R)-Pantothenate [extracellular space] <-> H+ [cytosol] + (R)-Pantothenate [cytosol]
   Genes: WP_078077998.1

28. L proline reversible transport via proton symport (PROt2r)
   H+ [extracellular space] + L-Proline [extracellular space] <-> H+ [cytosol] + L-Proline [cytosol]
   Genes: WP_078077125.1 or WP_078077141.1 or WP_078077242.1

29. Spermidine transport out via proton antiport (SPMDt3)
   Spermidine [cytosol] + H+ [extracellular space] -> H+ [cytosol] + Spermidine [extracellular space]
   Genes: WP_078075606.1

30. Succinate transport via proton symport (SUCCt2r)
   H+ [extracellular space] + Succinate [extracellular space] <-> H+ [cytosol] + Succinate [cytosol]
   Genes: WP_078075010.1

31. Urea transport via facilitate diffusion (UREAt)
   Urea [extracellular space] <-> Urea [cytosol]
   Genes: WP_078075416.1 or WP_078078150.1